Organism: Alteromonas macleodii ATCC 27126, genome GCF_000172635.2 (Gammaproteobacteria); 9 of 9 orthologous groups of one pathway present.

- LpxA, Acyl-[acyl carrier protein]--UDP-N-acetylglucosamine O-acyltransferase (COG1043; EC 2.3.1.129): MASE_RS04450 (WP_014948563.1, 256 aa)
- LpxC, UDP-3-O-acyl-N-acetylglucosamine deacetylase (COG0774; EC 3.5.1.108): MASE_RS14115 (WP_014950423.1, 303 aa)
- LpxD, UDP-3-O-[3-hydroxymyristoyl] glucosamine N-acyltransferase (COG1044; EC 2.3.1.191): MASE_RS12415 (WP_014950093.1, 342 aa)
- LpxB, Lipid A disaccharide synthetase (COG0763; EC 2.4.1.182): MASE_RS04455 (WP_014948564.1, 382 aa)
- LpxK, Tetraacyldisaccharide-1-P 4'-kinase (Lipid A 4'-kinase) (COG1663; EC 2.7.1.130): MASE_RS09010 (WP_014949429.1, 343 aa)
- KdsA, 3-deoxy-D-manno-octulosonic acid (KDO) 8-phosphate synthase (COG2877; EC 2.5.1.55): MASE_RS06890 (WP_014949022.1, 284 aa), MASE_RS16660 (WP_014950879.1, 284 aa)
- KdsB, CMP-2-keto-3-deoxyoctulosonic acid synthetase (COG1212; EC 2.7.7.38): MASE_RS09020 (WP_014949431.1, 249 aa), MASE_RS16665 (WP_041693580.1, 254 aa)
- KdtA, 3-deoxy-D-manno-octulosonic-acid transferase (COG1519; EC 2.4.99.12;EC 2.4.99.13): MASE_RS01460 (WP_014947983.1, 436 aa)
- LpxP, Palmitoleoyl-ACP: Kdo2-lipid-IV acyltransferase (COG1560; EC 2.3.1.242): MASE_RS13255 (WP_014950254.1, 311 aa)

Pathway or system: Lipid A biosynthesis.
